Organism: Rhodnius neglectus. Proteins placed by automatic annotation (unreviewed entries).

Member: molybdopterin molybdotransferase (EC 2.10.1.1); molybdopterin adenylyltransferase (EC 2.7.7.75). Genes: A0A0P4VNW5
  adenylyl-molybdopterin + molybdate = Mo-molybdopterin + AMP + H(+) [RHEA:35047]
  molybdopterin + ATP + H(+) = adenylyl-molybdopterin + diphosphate [RHEA:31331]

Pathway: molybdopterin biosynthesis (cofactor biosynthesis) in Rhodnius neglectus.
